Glycerophospholipid metabolism in Hugenholtzia roseola DSM 9546
Subsystem of EMBL GEMs Hugenholtzia roseola DSM 9546, a genome-scale metabolic model of Hugenholtzia roseola DSM 9546. It holds 71 reactions and 8 genes.
The model file names no subsystems; reactions are grouped by the subsystem or pathway that their identifiers have in BiGG, VMH, KEGG or MetaCyc, so a group may be only a fragment of its pathway.

1. 2-acyl-glycerophospho-glycerol acyltransferase (n-C12:0) (2AGPGAT120)
   2-Acyl-sn-glycero-3-phosphoglycerol (n-C12:0) + ATP + Dodecanoate (n-C12:0) -> AMP + Phosphatidylglycerol (didodecanoyl, n-C12:0) + Diphosphate  (cytosol)

2. 2-acyl-glycerophospho-glycerol acyltransferase (n-C14:0) (2AGPGAT140)
   2-Acyl-sn-glycero-3-phosphoglycerol (n-C14:0) + ATP + Tetradecanoate (n-C14:0) -> AMP + Phosphatidylglycerol (ditetradecanoyl, n-C14:0) + Diphosphate  (cytosol)

3. 2-acyl-glycerophospho-glycerol acyltransferase (n-C16:0) (2AGPGAT160)
   2-Acyl-sn-glycero-3-phosphoglycerol (n-C16:0) + ATP + Hexadecanoate (n-C16:0) -> AMP + Phosphatidylglycerol (dihexadecanoyl, n-C16:0) + Diphosphate  (cytosol)

4. 2-acyl-glycerophospho-glycerol acyltransferase (n-C18:0) (2AGPGAT180)
   2-Acyl-sn-glycero-3-phosphoglycerol (n-C18:0) + ATP + Octadecanoate (n-C18:0) -> AMP + Phosphatidylglycerol (dioctadecanoyl, n-C18:0) + Diphosphate  (cytosol)

5. Acyl-(acyl carrier protein):phosphate acyltransferase (C12:0) (ACPPAT120)
   Dodecanoyl-ACP (n-C12:0ACP) + H+ + Phosphate -> Acyl carrier protein + Dodecanoly-phosphate (n-C12:0)  (cytosol)

6. Acyl-phosphate:glycerol-3-phosphate acyltransferase (C12:0) (APG3PAT120)
   Dodecanoly-phosphate (n-C12:0) + Glycerol 3-phosphate -> 1-dodecanoyl-sn-glycerol 3-phosphate + H+ + Phosphate  (cytosol)

7. 1-tetradecanoyl-sn-glycerol 3-phosphate O-acyltransferase (n-C12:0) (AGPAT120), EC 2.3.1.51
   1-dodecanoyl-sn-glycerol 3-phosphate + Dodecanoyl-ACP (n-C12:0ACP) -> Acyl carrier protein + 1,2-didodecanoyl-sn-glycerol 3-phosphate  (cytosol)
   Genes: WP_027003027.1 or WP_051203270.1

8. CDP-diacylglycerol synthetase (n-C12:0) (DASYN120), EC 2.7.7.41
   CTP + H+ + 1,2-didodecanoyl-sn-glycerol 3-phosphate -> CDP-1,2-didodecanoylglycerol + Diphosphate  (cytosol)
   Genes: WP_027001809.1

9. Phosphatidylserine syntase (n-C12:0) (PSSA120), EC 2.7.8.8
   CDP-1,2-didodecanoylglycerol + L-Serine -> CMP + H+ + Phosphatidylserine (didodecanoyl, n-C12:0)  (cytosol)
   Genes: WP_035756708.1

10. Phosphatidylserine decarboxylase (n-C12:0) (PSD120), EC 4.1.1.65
   H+ + Phosphatidylserine (didodecanoyl, n-C12:0) -> CO2 + Phosphatidylethanolamine (didodecanoyl, n-C12:0)  (cytosol)
   Genes: WP_027003050.1

11. Diacylglycerol kinase (n-C16:0) (DAGK160), EC 2.7.1.107
   1,2-Diacyl-sn-glycerol (dihexadecanoyl, n-C16:0) + ATP -> ADP + H+ + 1,2-dihexadecanoyl-sn-glycerol 3-phosphate  (cytosol)

12. CDP-diacylglycerol synthetase (n-C16:0) (DASYN160), EC 2.7.7.41
   CTP + H+ + 1,2-dihexadecanoyl-sn-glycerol 3-phosphate -> CDP-1,2-dihexadecanoylglycerol + Diphosphate  (cytosol)
   Genes: WP_027001809.1

13. CDPPT160
   CDP-1,2-dihexadecanoylglycerol + Myo-Inositol -> CMP + H+ + Phosphatidyl 1D myo inositol  (cytosol)

14. Phosphatidylserine syntase (n-C16:0) (PSSA160), EC 2.7.8.8
   CDP-1,2-dihexadecanoylglycerol + L-Serine -> CMP + H+ + Phosphatidylserine (dihexadecanoyl, n-C16:0)  (cytosol)
   Genes: WP_035756708.1

15. Phosphatidylserine decarboxylase (n-C16:0) (PSD160), EC 4.1.1.65
   H+ + Phosphatidylserine (dihexadecanoyl, n-C16:0) -> CO2 + Phosphatidylethanolamine (dihexadecanoyl, n-C16:0)  (cytosol)
   Genes: WP_027003050.1

16. Lysophospholipase L2 (2-acylglycerophosphoethanolamine, n-C14:1) (LPLIPAL2E141)
   2-Acyl-sn-glycero-3-phosphoethanolamine (n-C14:1) + H2O -> Sn-Glycero-3-phosphoethanolamine + H+ + Tetradecenoate (n-C14:1)  (cytosol)

17. Glycerophosphodiester phosphodiesterase (Glycerophosphoethanolamine) (GPDDA2), EC 3.1.4.46
   Sn-Glycero-3-phosphoethanolamine + H2O -> Ethanolamine + Glycerol 3-phosphate + H+  (cytosol)
   Genes: WP_027003012.1

18. Glycerol-3-phosphate acyltransferase (C14:0) (G3PAT140), EC 2.3.1.15
   Glycerol 3-phosphate + Myristoyl-ACP (n-C14:0ACP) -> 1-tetradecanoyl-sn-glycerol 3-phosphate + Acyl carrier protein  (cytosol)

19. 1-tetradecanoyl-sn-glycerol 3-phosphate O-acyltransferase (n-C14:0) (AGPAT140), EC 2.3.1.51
   1-tetradecanoyl-sn-glycerol 3-phosphate + Myristoyl-ACP (n-C14:0ACP) -> Acyl carrier protein + 1,2-ditetradecanoyl-sn-glycerol 3-phosphate  (cytosol)
   Genes: WP_027003027.1 or WP_051203270.1

20. CDP-diacylglycerol synthetase (n-C14:0) (DASYN140), EC 2.7.7.41
   CTP + H+ + 1,2-ditetradecanoyl-sn-glycerol 3-phosphate -> CDP-1,2-ditetradecanoylglycerol + Diphosphate  (cytosol)
   Genes: WP_027001809.1

21. Phosphatidylserine syntase (n-C14:0) (PSSA140)
   CDP-1,2-ditetradecanoylglycerol + L-Serine -> CMP + H+ + Phosphatidylserine (ditetradecanoyl, n-C14:0)  (cytosol)
   Genes: WP_035756708.1

22. Phosphatidylserine decarboxylase (n-C14:0) (PSD140)
   H+ + Phosphatidylserine (ditetradecanoyl, n-C14:0) -> CO2 + Phosphatidylethanolamine (ditetradecanoyl, n-C14:0)  (cytosol)
   Genes: WP_027003050.1

23. Glycerol-3-phosphate acyltransferase (C14:1) (G3PAT141), EC 2.3.1.15
   Glycerol 3-phosphate + Cis-tetradec-7-enoyl-[acyl-carrier protein] (n-C14:1) -> 1-tetradec-7-enoyl-sn-glycerol 3-phosphate + Acyl carrier protein  (cytosol)

24. 1-tetradec-7-enoyl-sn-glycerol 3-phosphate O-acyltransferase (n-C14:1) (AGPAT141), EC 2.3.1.51
   1-tetradec-7-enoyl-sn-glycerol 3-phosphate + Cis-tetradec-7-enoyl-[acyl-carrier protein] (n-C14:1) -> Acyl carrier protein + 1,2-ditetradec-7-enoyl-sn-glycerol 3-phosphate  (cytosol)
   Genes: WP_051203270.1

25. CDP-diacylglycerol synthetase (n-C14:1) (DASYN141), EC 2.7.7.41
   CTP + H+ + 1,2-ditetradec-7-enoyl-sn-glycerol 3-phosphate -> CDP-1,2-ditetradec-7-enoylglycerol + Diphosphate  (cytosol)

26. Phosphatidylserine syntase (n-C14:1) (PSSA141)
   CDP-1,2-ditetradec-7-enoylglycerol + L-Serine -> CMP + H+ + Phosphatidylserine (ditetradec-7-enoyl, n-C14:1)  (cytosol)
   Genes: WP_035756708.1

27. Phosphatidylserine decarboxylase (n-C14:1) (PSD141)
   H+ + Phosphatidylserine (ditetradec-7-enoyl, n-C14:1) -> CO2 + Phosphatidylethanolamine (ditetradec-7-enoyl, n-C14:1)  (cytosol)
   Genes: WP_027003050.1

28. Glycerol-3-phosphate acyltransferase (C16:0) (G3PAT160), EC 2.3.1.15
   Glycerol 3-phosphate + Palmitoyl-ACP (n-C16:0ACP) -> 1-hexadecanoyl-sn-glycerol 3-phosphate + Acyl carrier protein  (cytosol)

29. 1-hexadecanoyl-sn-glycerol 3-phosphate O-acyltransferase (n-C16:0) (AGPAT160), EC 2.3.1.51
   1-hexadecanoyl-sn-glycerol 3-phosphate + Palmitoyl-ACP (n-C16:0ACP) -> Acyl carrier protein + 1,2-dihexadecanoyl-sn-glycerol 3-phosphate  (cytosol)
   Genes: WP_027003027.1 or WP_051203270.1 or WP_051203624.1

30. Glycerol-3-phosphate acyltransferase (C16:1) (G3PAT161), EC 2.3.1.15
   Glycerol 3-phosphate + Cis-hexadec-9-enoyl-[acyl-carrier protein] (n-C16:1) -> 1-hexadec-9-enoyl-sn-glycerol 3-phosphate + Acyl carrier protein  (cytosol)

31. 1-hexadec-7-enoyl-sn-glycerol 3-phosphate O-acyltransferase (n-C16:1) (AGPAT161), EC 2.3.1.51
   1-hexadec-9-enoyl-sn-glycerol 3-phosphate + Cis-hexadec-9-enoyl-[acyl-carrier protein] (n-C16:1) -> Acyl carrier protein + 1,2-dihexadec-9-enoyl-sn-glycerol 3-phosphate  (cytosol)
   Genes: WP_027003027.1 or WP_051203270.1

32. CDP-diacylglycerol synthetase (n-C16:1) (DASYN161), EC 2.7.7.41
   CTP + H+ + 1,2-dihexadec-9-enoyl-sn-glycerol 3-phosphate -> CDP-1,2-dihexadec-9-enoylglycerol + Diphosphate  (cytosol)
   Genes: WP_027001809.1

33. Phosphatidylserine syntase (n-C16:1) (PSSA161), EC 2.7.8.8
   CDP-1,2-dihexadec-9-enoylglycerol + L-Serine -> CMP + H+ + Phosphatidylserine (dihexadec-9-enoyl, n-C16:1)  (cytosol)
   Genes: WP_035756708.1

34. Phosphatidylserine decarboxylase (n-C16:1) (PSD161), EC 4.1.1.65
   H+ + Phosphatidylserine (dihexadec-9-enoyl, n-C16:1) -> CO2 + Phosphatidylethanolamine (dihexadec-9enoyl, n-C16:1)  (cytosol)
   Genes: WP_027003050.1

35. Glycerol-3-phosphate acyltransferase (C18:0) (G3PAT180), EC 2.3.1.15
   Glycerol 3-phosphate + Octadecanoyl-ACP (n-C18:0ACP) -> 1-octadecanoyl-sn-glycerol 3-phosphate + Acyl carrier protein  (cytosol)

36. 1-octadecanoyl-sn-glycerol 3-phosphate O-acyltransferase (n-C18:0) (AGPAT180), EC 2.3.1.51
   1-octadecanoyl-sn-glycerol 3-phosphate + Octadecanoyl-ACP (n-C18:0ACP) -> Acyl carrier protein + 1,2-dioctadecanoyl-sn-glycerol 3-phosphate  (cytosol)
   Genes: WP_027003027.1 or WP_051203270.1

37. CDP-diacylglycerol synthetase (n-C18:0) (DASYN180), EC 2.7.7.41
   CTP + H+ + 1,2-dioctadecanoyl-sn-glycerol 3-phosphate -> CDP-1,2-dioctadecanoylglycerol + Diphosphate  (cytosol)
   Genes: WP_027001809.1

38. Phosphatidylserine syntase (n-C18:0) (PSSA180), EC 2.7.8.8
   CDP-1,2-dioctadecanoylglycerol + L-Serine -> CMP + H+ + Phosphatidylserine (dioctadecanoyl, n-C18:0)  (cytosol)
   Genes: WP_035756708.1

39. Phosphatidylserine decarboxylase (n-C18:0) (PSD180), EC 4.1.1.65
   H+ + Phosphatidylserine (dioctadecanoyl, n-C18:0) -> CO2 + Phosphatidylethanolamine (dioctadecanoyl, n-C18:0)  (cytosol)
   Genes: WP_027003050.1

40. Glycerol-3-phosphate acyltransferase (C18:1) (G3PAT181), EC 2.3.1.15
   Glycerol 3-phosphate + Cis-octadec-11-enoyl-[acyl-carrier protein] (n-C18:1) -> 1-octadec-11-enoyl-sn-glycerol 3-phosphate + Acyl carrier protein  (cytosol)

41. 1-octadec-7-enoyl-sn-glycerol 3-phosphate O-acyltransferase (n-C18:1) (AGPAT181), EC 2.3.1.51
   1-octadec-11-enoyl-sn-glycerol 3-phosphate + Cis-octadec-11-enoyl-[acyl-carrier protein] (n-C18:1) -> Acyl carrier protein + 1,2-dioctadec-11-enoyl-sn-glycerol 3-phosphate  (cytosol)
   Genes: WP_027003027.1 or WP_051203270.1

42. CDP-diacylglycerol synthetase (n-C18:1) (DASYN181), EC 2.7.7.41
   CTP + H+ + 1,2-dioctadec-11-enoyl-sn-glycerol 3-phosphate -> CDP-1,2-dioctadec-11-enoylglycerol + Diphosphate  (cytosol)
   Genes: WP_027001809.1

43. Phosphatidylserine syntase (n-C18:1) (PSSA181), EC 2.7.8.8
   CDP-1,2-dioctadec-11-enoylglycerol + L-Serine -> CMP + H+ + Phosphatidylserine (dioctadec-11-enoyl, n-C18:1)  (cytosol)
   Genes: WP_035756708.1

44. Phosphatidylserine decarboxylase (n-C18:1) (PSD181), EC 4.1.1.65
   H+ + Phosphatidylserine (dioctadec-11-enoyl, n-C18:1) -> CO2 + Phosphatidylethanolamine (dioctadec-11-enoyl, n-C18:1)  (cytosol)
   Genes: WP_027003050.1

45. Glycerol-3-phosphate dehydrogenase (NAD) (G3PD1), EC 1.1.1.94
   Glycerol 3-phosphate + NAD+ <-> Dihydroxyacetone phosphate + H+ + NADH  (cytosol)
   Genes: WP_027001172.1

46. 2-acyl-glycerophospho-glycerol acyltransferase (n-C14:1) (2AGPGAT141)
   2-Acyl-sn-glycero-3-phosphoglycerol (n-C14:1) + ATP + Tetradecenoate (n-C14:1) -> AMP + Phosphatidylglycerol (ditetradec-7-enoyl, n-C14:1) + Diphosphate  (cytosol)

47. Phospholipase A1 (phosphatidylethanolamine, n-C14:1) (periplasm) (PLIPA1E141pp)
   H2O + Phosphatidylethanolamine (ditetradec-7-enoyl, n-C14:1) -> 2-Acyl-sn-glycero-3-phosphoethanolamine (n-C14:1) + H+ + Tetradecenoate (n-C14:1)  (periplasm)

48. Phospholipase A1 (phosphatidylglycerol, n-C12:0) (periplasm) (PLIPA1G120pp)
   H2O + Phosphatidylglycerol (didodecanoyl, n-C12:0) -> 2-Acyl-sn-glycero-3-phosphoglycerol (n-C12:0) + Dodecanoate (n-C12:0) + H+  (periplasm)

49. Phospholipase A1 (phosphatidylglycerol, n-C14:0) (periplasm) (PLIPA1G140pp)
   H2O + Phosphatidylglycerol (ditetradecanoyl, n-C14:0) -> 2-Acyl-sn-glycero-3-phosphoglycerol (n-C14:0) + H+ + Tetradecanoate (n-C14:0)  (periplasm)

50. Phospholipase A1 (phosphatidylglycerol, n-C14:1) (periplasm) (PLIPA1G141pp)
   H2O + Phosphatidylglycerol (ditetradec-7-enoyl, n-C14:1) -> 2-Acyl-sn-glycero-3-phosphoglycerol (n-C14:1) + H+ + Tetradecenoate (n-C14:1)  (periplasm)

51. Phospholipase A1 (phosphatidylglycerol, n-C16:0) (periplasm) (PLIPA1G160pp)
   H2O + Phosphatidylglycerol (dihexadecanoyl, n-C16:0) -> 2-Acyl-sn-glycero-3-phosphoglycerol (n-C16:0) + H+ + Hexadecanoate (n-C16:0)  (periplasm)

52. Phospholipase A1 (phosphatidylglycerol, n-C18:0) (periplasm) (PLIPA1G180pp)
   H2O + Phosphatidylglycerol (dioctadecanoyl, n-C18:0) -> 2-Acyl-sn-glycero-3-phosphoglycerol (n-C18:0) + H+ + Octadecanoate (n-C18:0)  (periplasm)

53. Phospholipase A2 (phosphatidate, n-C12:0) (periplasm) (PLIPA2A120pp), EC 3.1.1.4
   H2O + 1,2-didodecanoyl-sn-glycerol 3-phosphate -> 1-dodecanoyl-sn-glycerol 3-phosphate + Dodecanoate (n-C12:0) + H+  (periplasm)

54. Lysophospholipase L1 (2-acylglycerophosphotidate, n-C12:0) (periplasm) (LPLIPAL1A120pp), EC 3.1.1.5
   1-dodecanoyl-sn-glycerol 3-phosphate + H2O -> Dodecanoate (n-C12:0) + Glycerol 3-phosphate + H+  (periplasm)

55. Phospholipase A2 (phosphatidate, n-C14:0) (periplasm) (PLIPA2A140pp), EC 3.1.1.4
   H2O + 1,2-ditetradecanoyl-sn-glycerol 3-phosphate -> 1-tetradecanoyl-sn-glycerol 3-phosphate + H+ + Tetradecanoate (n-C14:0)  (periplasm)

56. Lysophospholipase L1 (2-acylglycerophosphotidate, n-C14:0) (periplasm) (LPLIPAL1A140pp), EC 3.1.1.5
   1-tetradecanoyl-sn-glycerol 3-phosphate + H2O -> Glycerol 3-phosphate + H+ + Tetradecanoate (n-C14:0)  (periplasm)

57. Phospholipase A2 (phosphatidate, n-C16:0) (periplasm) (PLIPA2A160pp), EC 3.1.1.4
   H2O + 1,2-dihexadecanoyl-sn-glycerol 3-phosphate -> 1-hexadecanoyl-sn-glycerol 3-phosphate + H+ + Hexadecanoate (n-C16:0)  (periplasm)

58. Lysophospholipase L1 (2-acylglycerophosphotidate, n-C16:0) (periplasm) (LPLIPAL1A160pp), EC 3.1.1.5
   1-hexadecanoyl-sn-glycerol 3-phosphate + H2O -> Glycerol 3-phosphate + H+ + Hexadecanoate (n-C16:0)  (periplasm)

59. Phospholipase A2 (phosphatidylethanolamine, n-C12:0) (periplasm) (PLIPA2E120pp)
   H2O + Phosphatidylethanolamine (didodecanoyl, n-C12:0) -> 1-Acyl-sn-glycero-3-phosphoethanolamine (n-C12:0) + Dodecanoate (n-C12:0) + H+  (periplasm)

60. Lysophospholipase L1 (2-acylglycerophosphoethanolamine, n-C12:0) (periplasm) (LPLIPAL1E120pp)
   1-Acyl-sn-glycero-3-phosphoethanolamine (n-C12:0) + H2O -> Dodecanoate (n-C12:0) + Sn-Glycero-3-phosphoethanolamine + H+  (periplasm)

61. Phospholipase A2 (phosphatidylethanolamine, n-C14:0) (periplasm) (PLIPA2E140pp)
   H2O + Phosphatidylethanolamine (ditetradecanoyl, n-C14:0) -> 1-Acyl-sn-glycero-3-phosphoethanolamine (n-C14:0) + H+ + Tetradecanoate (n-C14:0)  (periplasm)

62. Lysophospholipase L1 (2-acylglycerophosphoethanolamine, n-C14:0) (periplasm) (LPLIPAL1E140pp)
   1-Acyl-sn-glycero-3-phosphoethanolamine (n-C14:0) + H2O -> Sn-Glycero-3-phosphoethanolamine + H+ + Tetradecanoate (n-C14:0)  (periplasm)

63. Phospholipase A2 (phosphatidylethanolamine, n-C16:0) (periplasm) (PLIPA2E160pp)
   H2O + Phosphatidylethanolamine (dihexadecanoyl, n-C16:0) -> 1-Acyl-sn-glycero-3-phosphoethanolamine (n-C16:0) + H+ + Hexadecanoate (n-C16:0)  (periplasm)

64. Lysophospholipase L1 (2-acylglycerophosphoethanolamine, n-C16:0) (periplasm) (LPLIPAL1E160pp)
   1-Acyl-sn-glycero-3-phosphoethanolamine (n-C16:0) + H2O -> Sn-Glycero-3-phosphoethanolamine + H+ + Hexadecanoate (n-C16:0)  (periplasm)

65. Phospholipase A2 (phosphatidylethanolamine, n-C16:1) (periplasm) (PLIPA2E161pp)
   H2O + Phosphatidylethanolamine (dihexadec-9enoyl, n-C16:1) -> 1-Acyl-sn-glycero-3-phosphoethanolamine (n-C16:1) + H+ + Hexadecenoate (n-C16:1)  (periplasm)

66. Lysophospholipase L1 (2-acylglycerophosphoethanolamine, n-C16:1) (periplasm) (LPLIPAL1E161pp)
   1-Acyl-sn-glycero-3-phosphoethanolamine (n-C16:1) + H2O -> Sn-Glycero-3-phosphoethanolamine + H+ + Hexadecenoate (n-C16:1)  (periplasm)

67. Phospholipase A2 (phosphatidylethanolamine, n-C18:0) (periplasm) (PLIPA2E180pp)
   H2O + Phosphatidylethanolamine (dioctadecanoyl, n-C18:0) -> 1-Acyl-sn-glycero-3-phosphoethanolamine (n-C18:0) + H+ + Octadecanoate (n-C18:0)  (periplasm)

68. Lysophospholipase L1 (2-acylglycerophosphoethanolamine, n-C18:0) (periplasm) (LPLIPAL1E180pp)
   1-Acyl-sn-glycero-3-phosphoethanolamine (n-C18:0) + H2O -> Sn-Glycero-3-phosphoethanolamine + H+ + Octadecanoate (n-C18:0)  (periplasm)

69. Phospholipase A2 (phosphatidylethanolamine, n-C18:1) (periplasm) (PLIPA2E181pp)
   H2O + Phosphatidylethanolamine (dioctadec-11-enoyl, n-C18:1) -> 1-Acyl-sn-glycero-3-phosphoethanolamine (n-C18:1) + H+ + Octadecenoate (n-C18:1)  (periplasm)

70. Lysophospholipase L1 (2-acylglycerophosphoethanolamine, n-C18:1) (periplasm) (LPLIPAL1E181pp)
   1-Acyl-sn-glycero-3-phosphoethanolamine (n-C18:1) + H2O -> Sn-Glycero-3-phosphoethanolamine + H+ + Octadecenoate (n-C18:1)  (periplasm)

71. Sulfite reductase (SO3R)
   5 H+ + 3 NADH + Sulfite -> 3 H2O + Hydrogen sulfide + 3 NAD+  (cytosol)